A KEGG organism pathway
Organism: Phytobacter sp. MRY16-398 (Prokaryotes > Bacteria > Enterobacteria > Phytobacter)
The steps and any description are KEGG's general ones. This genome's genes are matched to them by orthology.

## Reactions
  L-Tyrosine <=> 3-(4-Hydroxyphenyl)pyruvate. L-Tyrosine + 2-Oxoglutarate <=> 3-(4-Hydroxyphenyl)pyruvate + L-Glutamate (R00734, EC 2.6.1.1, 2.6.1.57, 2.6.1.9). Catalysed by aspartate aminotransferase: MRY16398_38060; histidinol-phosphate aminotransferase: hisC (MRY16398_22300), hisC (MRY16398_18240); aromatic-amino-acid transaminase: tyrB (MRY16398_06670), MRY16398_52450.
  L-Tyrosine <=> Phenol. L-Tyrosine + H2O <=> Phenol + Pyruvate + Ammonia (R00728, EC 4.1.99.2). Catalysed by tyrosine phenol-lyase: tpl (MRY16398_33370).
  2,4-Dihydroxyhept-2-enedioate => Succinate semialdehyde. Succinate semialdehyde + Pyruvate <=> 2,4-Dihydroxyhept-2-enedioate (R01647, EC 4.1.2.52). Catalysed by 4-hydroxy-2-oxoheptanedioate aldolase: MRY16398_44960.
  Succinate semialdehyde => Succinate. Succinate semialdehyde + NAD+ + H2O <=> Succinate + NADH + H+ (R00713, EC 1.2.1.16). Catalysed by succinate-semialdehyde dehydrogenase / glutarate-semialdehyde dehydrogenase: MRY16398_05350.
  Succinate semialdehyde => Succinate. Succinate semialdehyde + NADP+ + H2O <=> Succinate + NADPH + H+ (R00714, EC 1.2.1.16, 1.2.1.79). Catalysed by succinate-semialdehyde dehydrogenase / glutarate-semialdehyde dehydrogenase: MRY16398_05350.
  (R)-3-(4-Hydroxyphenyl)lactate <=> 3-(4-Hydroxyphenyl)pyruvate. (R)-3-(4-Hydroxyphenyl)lactate + NAD+ <=> 3-(4-Hydroxyphenyl)pyruvate + NADH + H+ (R03337, EC 1.1.1.237). Catalysed by hydroxycarboxylate dehydrogenase B: MRY16398_42030, ybiC (MRY16398_29140).
  (R)-3-(4-Hydroxyphenyl)lactate <=> 3-(4-Hydroxyphenyl)pyruvate. (R)-3-(4-Hydroxyphenyl)lactate + NADP+ <=> 3-(4-Hydroxyphenyl)pyruvate + NADPH + H+ (R03339, EC 1.1.1.237). Catalysed by hydroxycarboxylate dehydrogenase B: MRY16398_42030, ybiC.
  3,4-Dihydroxyphenylethyleneglycol <=> 3,4-Dihydroxymandelaldehyde. 3,4-Dihydroxyphenylethyleneglycol + NAD+ <=> 3,4-Dihydroxymandelaldehyde + NADH + H+ (R04880, EC 1.1.1.1). Catalysed by alcohol dehydrogenase: MRY16398_55570; S-(hydroxymethyl)glutathione dehydrogenase / alcohol dehydrogenase: MRY16398_29830; acetaldehyde dehydrogenase / alcohol dehydrogenase: MRY16398_30860; alcohol dehydrogenase: MRY16398_31800.

This pathway is Tyrosine metabolism - Phytobacter sp. MRY16-398.
KEGG pathway mety00350
Class: Metabolism > Amino acid metabolism
